A KEGG organism pathway
Organism: Bartonella sp. 1-1C (Prokaryotes > Bacteria > Alphaproteobacteria > Bartonella)
The steps and any description are KEGG's general ones. This genome's genes are matched to them by orthology.

## Reactions
Chloroacetaldehyde => Chloroacetic acid. Chloroacetaldehyde + NAD+ + H2O <=> Chloroacetic acid + NADH + H+ (R05286, EC 1.2.1.3). Catalysed by aldehyde dehydrogenase (NAD+): B11Cv2_001290.
trans-3-Chloroallyl aldehyde => trans-3-Chloroacrylic acid. trans-3-Chloroallyl aldehyde + H2O <=> trans-3-Chloroacrylic acid + 2 H+ (R05237, EC 1.2.1.3). Catalysed by aldehyde dehydrogenase (NAD+): B11Cv2_001290.
cis-3-Chloroallyl aldehyde => cis-3-Chloroacrylic acid. cis-3-Chloroallyl aldehyde + H2O <=> cis-3-Chloroacrylic acid + 2 H+ (R05238, EC 1.2.1.3). Catalysed by aldehyde dehydrogenase (NAD+): B11Cv2_001290.

This pathway is Chloroalkane and chloroalkene degradation - Bartonella sp. 1-1C.
KEGG pathway baro00625
Class: Metabolism > Xenobiotics biodegradation and metabolism
